Purine catabolism in Anaerostipes caccae ERR1203925
Subsystem of AGORA2 Anaerostipes caccae ERR1203925, a genome-scale metabolic model of Anaerostipes caccae ERR1203925, version 2.01. It holds 11 reactions and 12 genes.

- 5-amino-1-(5-phospho-D-ribosyl)imidazole-4-carboxylate + H+ => 5-amino-1-(5-phospho-D-ribosyl)imidazole + CO2 in the cytosol. 5aizc decarboxylase (EC 4.1.1.21), encoded by (unknown gene and ERR1203925.contigs.RAST.CDS.529) or ERR1203925.contigs.RAST.CDS.529. MetaNetX MNXR81638.
- Adenosine + H2O => Adenine + D-ribose in the cytosol. adenosine hydrolase (EC 3.2.2.8), encoded by ERR1203925.contigs.RAST.CDS.1925 or ERR1203925.contigs.RAST.CDS.1921. MetaNetX MNXR68287.
- 2-deoxyadenosine + phosphate <=> 2-Deoxy-D-ribose 1-phosphate + Adenine in the cytosol. Purine-Nucleoside Phosphorylase (Deoxyadenosine) (EC 2.4.2.1), encoded by ERR1203925.contigs.RAST.CDS.2539. Rhea 27745; KEGG R02557; MetaNetX MNXR103344.
- Deoxyguanosine + phosphate <=> 2-Deoxy-D-ribose 1-phosphate + Guanine in the cytosol. Purine-Nucleoside Phosphorylase (Deoxyguanosine) (EC 2.4.2.1, 2.4.2.4), encoded by ERR1203925.contigs.RAST.CDS.2539. Rhea 27741; KEGG R01969; MetaNetX MNXR103346.
- Deoxyinosine + phosphate <=> 2-Deoxy-D-ribose 1-phosphate + Hypoxanthine in the cytosol. Purine-Nucleoside Phosphorylase (Deoxyinosine) (EC 2.4.2.1, 2.4.2.4), encoded by ERR1203925.contigs.RAST.CDS.2539. Rhea 27753; KEGG R02748; MetaNetX MNXR103348.
- Inosine + phosphate <=> Hypoxanthine + alpha-D-Ribose 1-phosphate in the cytosol. Purine-Nucleoside Phosphorylase (Inosine) (EC 2.4.2.1, 2.4.2.15), encoded by ERR1203925.contigs.RAST.CDS.2539. Rhea 27649; KEGG R01863; MetaNetX MNXR103347.
- Guanosine + phosphate <=> Guanine + alpha-D-Ribose 1-phosphate in the cytosol. Purine-Nucleoside Phosphorylase (Guanosine) (EC 2.4.2.1, 2.4.2.15), encoded by ERR1203925.contigs.RAST.CDS.2539. Rhea 13236; KEGG R02147; MetaNetX MNXR103345.
- Guanine + H2O + H+ => Ammonium + Xanthine in the cytosol. Guanine Deaminase (EC 3.5.4.3), encoded by ERR1203925.contigs.RAST.CDS.1818. Rhea 14668; KEGG R01676; MetaNetX MNXR100464.
- 5-Phospho-alpha-D-ribose 1-diphosphate + Xanthine => Diphosphate + Xanthosine 5-phosphate in the cytosol. xanthine phosphoribosyltransferase (EC 2.4.2.22, 2.4.2.8), encoded by ERR1203925.contigs.RAST.CDS.1148 or ERR1203925.contigs.RAST.CDS.954. KEGG R02142; MetaNetX MNXR105243.
- H2O + NAD+ + Xanthine => H+ + NADH + Urate in the cytosol. Xanthine:NAD+ Oxidoreductase (EC 1.17.1.4), encoded by ERR1203925.contigs.RAST.CDS.310 and (ERR1203925.contigs.RAST.CDS.639 or ERR1203925.contigs.RAST.CDS.311) and (ERR1203925.contigs.RAST.CDS.639 or ERR1203925.contigs.RAST.CDS.309). MetaNetX MNXR5348.
- H2O + IMP => Inosine + phosphate in the cytosol. 5-Nucleotidase (IMP) (EC 3.1.3.5, 3.1.3.99), encoded by ERR1203925.contigs.RAST.CDS.2792. Rhea 27721; KEGG R01126; MetaNetX MNXR102030.